Organism: Thalassobius vesicularis. Proteins placed by automatic annotation (unreviewed entries).

Member: acyl phosphate:glycerol-3-phosphate acyltransferase (EC 2.3.1.275). Genes: plsY (E7681_05925, A0A4S3MD13)
  an acyl phosphate + sn-glycerol 3-phosphate = a 1-acyl-sn-glycero-3-phosphate + phosphate [RHEA:34075]
Member: phosphate acyltransferase (EC 2.3.1.274). Genes: plsX (E7681_07715, A0A4S3M9T5)
  a fatty acyl-[ACP] + phosphate = an acyl phosphate + holo-[ACP] [RHEA:42292]

Pathway: phospholipid metabolism (lipid metabolism) in Thalassobius vesicularis.
